Organism: Zoysia japonica ssp. nagirizaki
Source: MapMan bin assignment (PLAZA 5.0)

Genes assigned to this bin (2):
- Zjn_sc00006.1.g02780.1.sm.mkhc
- Zjn_sc00058.1.g02080.1.sm.mkhc

MapMan bin: Protein biosynthesis > mRNA quality control > NMD Nonsense-Mediated Decay > co-effector protein (UPF3)
Identifier: 17.3.2.5
Parent bin: Protein biosynthesis > mRNA quality control > NMD Nonsense-Mediated Decay
